Glyoxylate cycle in Salisediminibacterium beveridgei

Class: Carbohydrate metabolism. Proteins placed by automatic annotation (unreviewed entries).

Sub-pathway: (S)-malate from isocitrate
Step 2 of 2: malate synthase (EC 2.3.3.9). Genes: glcB (BBEV_1994, A0A1D7QWG2)
  glyoxylate + acetyl-CoA + H2O = (S)-malate + CoA + H(+) [RHEA:18181]
